Muc15
Organism: Mus musculus (translated from human by orthology)
Identifier: Q8C6Z1
Protein name: Mucin-15

Regulation collected from pathway and interaction resources:
- Cd244 (Natural killer cell receptor 2B4) acts on Muc15 [Cellinker; PMID 32589946]
- Crtam (Cytotoxic and regulatory T-cell molecule) acts on Muc15 [Cellinker; PMID 32589946]
- Flt4 (Vascular endothelial growth factor receptor 3) acts on Muc15 [Cellinker; PMID 32589946]
- Igsf21 (Immunoglobulin superfamily member 21) acts on Muc15 [Cellinker; PMID 32589946]
- Foxp3 (Forkhead box protein P3) regulates transcription of Muc15 [HTRIdb; PMID 20554955]